Thymidylate biosynthesis in Brevinematales bacterium NS

Genome GCA_025266855.1 (Spirochaetota); 5 of 7 orthologous groups present.

- NrdD, Anaerobic ribonucleoside-triphosphate reductase (COG1328; EC 1.1.98.6): BREVNS_0268 (QJR21018.1, 700 aa)
  a ribonucleoside 5'-triphosphate + formate + H(+) = a 2'-deoxyribonucleoside 5'-triphosphate + CO2 + H2O
- Dcd, dCTP deaminase (COG0717; EC 3.5.4.13): BREVNS_1053 (QJR21803.1, 172 aa)
  dCTP + H2O + H(+) = dUTP + NH4(+)
- Dut, dUTP pyrophosphatase (dUTPase) (COG0756; EC 3.6.1.23): BREVNS_1952 (QJR22702.1, 149 aa)
  dUTP + H2O = dUMP + diphosphate + H(+)
- ThyX, Thymidylate synthase, FAD-dependent (COG1351; EC 2.1.1.148): BREVNS_1475 (QJR22225.1, 215 aa)
  dUMP + (6R)-5,10-methylene-5,6,7,8-tetrahydrofolate + NADPH + H(+) = dTMP + (6S)-5,6,7,8-tetrahydrofolate + NADP(+)
- Tmk, Thymidylate kinase (COG0125; EC 2.7.4.9): BREVNS_2063 (QJR22813.1, 203 aa)
  dTMP + ATP = dTDP + ADP
Not found in this genome: Dut2 (COG4508), ThyA (COG0207)
